Organism: Nitrosospira lacus. Proteins placed by automatic annotation (unreviewed entries).

Sub-pathway: L-homoserine from L-aspartate
Step 1 of 3: aspartate kinase (EC 2.7.2.4). Genes: EBAPG3_007030 (A0A1W6SP17)
  L-aspartate + ATP = 4-phospho-L-aspartate + ADP [RHEA:23776]
Step 2 of 3: aspartate-semialdehyde dehydrogenase (EC 1.2.1.11). Genes: asd (EBAPG3_007150, A0A1W6SP29)
  L-aspartate 4-semialdehyde + phosphate + NADP(+) = 4-phospho-L-aspartate + NADPH + H(+) [RHEA:24284]

Sub-pathway: O-succinyl-L-homoserine from L-homoserine
Step 1 of 1: homoserine O-succinyltransferase (EC 2.3.1.46). Genes: metXS (EBAPG3_001630, A0A1W6SLC1)
  L-homoserine + succinyl-CoA = O-succinyl-L-homoserine + CoA [RHEA:22008]

Sub-pathway: L-homocysteine from O-succinyl-L-homoserine
Step 1 of 1. Genes: metZ (EBAPG3_007205, A0A1W6SP40)
  O-succinyl-L-homoserine + hydrogen sulfide = L-homocysteine + succinate [RHEA:27826]

Sub-pathway: L-methionine from L-homocysteine (MetE route)
Step 1 of 1: 5-methyltetrahydropteroyltriglutamate--homocysteine S-methyltransferase (EC 2.1.1.14). Genes: metE (EBAPG3_003245, A0A1W6SM62)
  5-methyltetrahydropteroyltri-L-glutamate + L-homocysteine = tetrahydropteroyltri-L-glutamate + L-methionine [RHEA:21196]

Sub-pathway: L-methionine from L-homocysteine (MetH route)
Step 1 of 1: methionine synthase (EC 2.1.1.13). Genes: EBAPG3_002180 (A0A1W6SLK2)
  (6S)-5-methyl-5,6,7,8-tetrahydrofolate + L-homocysteine = (6S)-5,6,7,8-tetrahydrofolate + L-methionine [RHEA:11172]

Not placed at a step:
Other members. Genes: EBAPG3_007380 (A0A1W6SP91)

Pathway: L-methionine biosynthesis via de novo pathway (amino-acid biosynthesis) in Nitrosospira lacus.
